MapMan bin: Protein biosynthesis > translation initiation > Pre-Initiation Complex (PIC) module > eIF2 Met-tRNA binding factor activity > eIF2 Met-tRNA binding factor complex > component eIF2-alpha
Species: Hordeum vulgare
Database: MapMan bin assignment (PLAZA 5.0)
Identifier: 17.4.1.2.1.1
Parent bin: Protein biosynthesis > translation initiation > Pre-Initiation Complex (PIC) module > eIF2 Met-tRNA binding factor activity > eIF2 Met-tRNA binding factor complex

Genes assigned to this bin (2):
- Horvu_MOREX_4H01G303700
- Horvu_MOREX_2H01G092400
